Organism: Sandarakinorhabdus cyanobacteriorum. Proteins placed by automatic annotation (unreviewed entries).

Sub-pathway: glutathione from L-cysteine and L-glutamate
Step 2 of 2: glutathione synthase (EC 6.3.2.3). Genes: gshB (CHU93_11085, A0A255YD03)
  gamma-L-glutamyl-L-cysteine + glycine + ATP = glutathione + ADP + phosphate + H(+) [RHEA:13557]

Pathway: glutathione biosynthesis (sulfur metabolism) in Sandarakinorhabdus cyanobacteriorum.
